Organism: Psychrobacter frigidicola. Proteins placed by automatic annotation (unreviewed entries).

Sub-pathway: phenylpyruvate from prephenate
Step 1 of 1: prephenate dehydratase (EC 4.2.1.51); chorismate mutase (EC 5.4.99.5). Genes: pheA (ES754_02690, A0A5C7AAL4)
  prephenate + H(+) = 3-phenylpyruvate + CO2 + H2O [RHEA:21648]
  chorismate = prephenate [RHEA:13897]

Pathway: L-phenylalanine biosynthesis (amino-acid biosynthesis) in Psychrobacter frigidicola.
